Organism: Chenopodium quinoa
Source: MapMan bin assignment (PLAZA 5.0)

Genes assigned to this bin (2):
- LOC110725729 (ubinuclein-1-like)
- AUR62007718

MapMan bin: Chromatin organisation > histone chaperone activities > HIRA histone chaperone complex > component UBN
Identifier: 12.2.3.2
Parent bin: Chromatin organisation > histone chaperone activities > HIRA histone chaperone complex
